Coenzyme F420 biosynthesis in Mycolicibacterium fallax

Class: Cofactor biosynthesis. Proteins placed by automatic annotation (unreviewed entries).

Member: phosphoenolpyruvate guanylyltransferase (EC 2.7.7.105). Genes: fbiD (AWC04_04900, A0A1X1RII8)
  phosphoenolpyruvate + GTP + H(+) = enolpyruvoyl-2-diphospho-5'-guanosine + diphosphate [RHEA:30519]
